tetrahydrofolate biosynthesis II

Organism: Zea mays CML247
Source: MaizeGDB_E2P2_CML247 E2P2 pathway table (computationally predicted pathway/genome database)

Steps:
1. GTP + H2O => H+ + formate + 7,8-dihydroneopterin 3'-triphosphate (EC 3.5.4.16; GTP-CYCLOHYDRO-I-RXN)
   enzyme: GTP cyclohydrolase I, encoded by Zm00023ab069590, Zm00023ab445880
2. 7,8-dihydroneopterin 3'-triphosphate + H2O => H+ + 7,8-dihydroneopterin 3'-phosphate + diphosphate (EC 3.6.1.67; H2NEOPTERINP3PYROPHOSPHOHYDRO-RXN)
   no enzyme is linked to this step in the database
3. 7,8-dihydroneopterin 3'-phosphate + H2O => D-erythro-7,8-dihydroneopterin + phosphate (EC 3.6.1; DIHYDRONEOPTERIN-MONO-P-DEPHOS-RXN)
   no enzyme is linked to this step in the database
4. D-erythro-7,8-dihydroneopterin => glycolaldehyde + 6-(hydroxymethyl)-7,8-dihydropterin (EC 4.1.2.25; H2NEOPTERINALDOL-RXN)
   enzyme: dihydroneopterin aldolase, encoded by Zm00023ab041150, Zm00023ab041270
5. 6-(hydroxymethyl)-7,8-dihydropterin + ATP => H+ + (7,8-dihydropterin-6-yl)methyl diphosphate + AMP (EC 2.7.6.3; H2PTERIDINEPYROPHOSPHOKIN-RXN)
   enzyme: 2-amino-4-hydroxy-6-hydroxymethyldihydropteridine diphosphokinase, encoded by Zm00023ab329480
6. chorismate + L-glutamine => 4-amino-4-deoxychorismate + L-glutamate (EC 2.6.1.85; PABASYN-RXN)
   enzyme: aminodeoxychorismate synthase, encoded by Zm00023ab281610
7. 4-amino-4-deoxychorismate => H+ + 4-aminobenzoate + pyruvate (EC 4.1.3.38; ADCLY-RXN)
   enzyme: aminodeoxychorismate lyase, encoded by Zm00023ab122010, Zm00023ab200550, Zm00023ab244710
8. (7,8-dihydropterin-6-yl)methyl diphosphate + 4-aminobenzoate => 7,8-dihydropteroate + diphosphate (EC 2.5.1.15; H2PTEROATESYNTH-RXN)
   enzyme: dihydropteroate synthase, encoded by Zm00023ab329480
   follows step 5
9. L-glutamate + 7,8-dihydropteroate + ATP => H+ + 7,8-dihydrofolate monoglutamate + phosphate + ADP (EC 6.3.2.12; DIHYDROFOLATESYNTH-RXN)
   enzyme: dihydrofolate synthase, encoded by Zm00023ab141020, Zm00023ab421760
10. a 7,8-dihydrofolate + NADPH + H+ => a tetrahydrofolate + NADP+ (EC 1.5.1.3; DIHYDROFOLATEREDUCT-RXN)
   enzyme: dihydrofolate reductase, encoded by Zm00023ab027970, Zm00023ab083340, Zm00023ab114840, Zm00023ab115790, Zm00023ab174200, Zm00023ab184870, Zm00023ab340710
11. a tetrahydrofolate + L-glutamate + ATP => a tetrahydrofolate + ADP + phosphate (EC 6.3.2.17; FOLYLPOLYGLUTAMATESYNTH-RXN)
   enzyme: tetrahydrofolate synthase, encoded by Zm00023ab018850, Zm00023ab046030, Zm00023ab307790, Zm00023ab415430
12. 5,6,7,8-tetrahydrofolate + L-glutamate + ATP => 2 H+ + THF-L-glutamate + ADP + phosphate (EC 6.3.2.17; RXN-6102)
   enzyme: tetrahydrofolate synthase, encoded by Zm00023ab018850, Zm00023ab046030, Zm00023ab307790, Zm00023ab415430
   follows step 10
13. UDP-α-D-glucose + 4-aminobenzoate => p-aminobenzoate-β-D-glucopyranosyl ester + UDP (RXN-6142)
   no enzyme is linked to this step in the database
   follows step 7
14. a 5,10-methenyltetrahydrofolate + H2O <=> an N10-formyltetrahydrofolate + H+ (EC 3.5.4.9; METHENYLTHFCYCLOHYDRO-RXN)
   enzyme: methenyltetrahydrofolate cyclohydrolase, encoded by Zm00023ab101190, Zm00023ab214310, Zm00023ab365220
15. an N10-formyltetrahydrofolate + ADP + phosphate <=> a tetrahydrofolate + ATP + formate (EC 6.3.4.3; FORMATETHFLIG-RXN)
   enzyme: formate--tetrahydrofolate ligase, encoded by Zm00023ab324290

Genes (26): Zm00023ab069590, Zm00023ab445880, Zm00023ab041150, Zm00023ab041270, Zm00023ab329480, Zm00023ab281610, Zm00023ab122010, Zm00023ab200550, Zm00023ab244710, Zm00023ab141020, Zm00023ab421760, Zm00023ab027970, Zm00023ab083340, Zm00023ab114840, Zm00023ab115790, Zm00023ab174200, Zm00023ab184870, Zm00023ab340710, Zm00023ab018850, Zm00023ab046030, Zm00023ab307790, Zm00023ab415430, Zm00023ab101190, Zm00023ab214310, Zm00023ab365220, Zm00023ab324290

Identifier: PWY-3742
Pathway class: Folate Biosynthesis
Evidence in the reference record: computational

Summary (from the reference record of this pathway):
General information: Tetrahydrofolate (vitamin B9) and its derivatives, commonly termed folates, are vital cofactors for enzymes mediating one-carbon-transfer reactions [PMID 9190084] [PMID 10785666]. Folates are involved in a wide range of key metabolic functions including the biosynthesis of methionine, purines, thymidylate and panthotenate. In plants folates are also involved in photorespiration, amino acid metabolism and chloroplastic protein biosynthesis [PMID 11960743] [PMID 12644692]. The fluxes through C1 pathways mediated by folates are especially high for methylated compounds such as the secondary metabolites lignin, alkaloids and betaines and for primary metabolites such as choline, pectine and chlorophyll [PMID 11337394]. Although the biosynthetic steps in microbial folate biosynthesis essentially mirror the plant variant several differences are noteworthy. In contrast to the bacteria pathway (superpathway of tetrahydrofolate biosynthesis and salvage) which predominantly takes place in the cytosol, the plant variant of tetrahydrofolate biosynthesis is split between three subcellular compartments [PMID 11960743]. Several plant enzymes involved in the tetrahydrofolate biosynthesis differ from their microbial counterparts with regard to functionality, regulation and composition [PMID 9190084] [PMID 14745019] [PMID 15500462]. Plants prefer the polyglutamylated forms of folates (compare folate polyglutamylation, folate polyglutamylation II) since the turnover rate of those compounds is markedly increased [PMID 9190084] and meets the high demands for folates as observed in plants [PMID 11960743]. In addition the conjugated forms of folate facilitate the retention of the vitamin within the cell and its subcellular compartments [PMID 1916088]. Bacteria, fungi, and plants synthesize folates de novo, but humans are unable to synthesize folate and need a dietary supply. Lack of folate is the most serious vitamin deficiency decease for humans and results in reduced DNA synthesis and cell division rate. Folates are, to a varying degree, all unstable, due to the oxidative cleavage into pteridine and pPABA glutamate moieties which is additionally promoted by light. The high demand for folate in fundamental metabolic processes and their chemical susceptibility to oxygen and light may be part of the difficulties to prevent folate deficiency even in highly developed countries and has aroused intensive research to genetically engineer the folate biosynthetic pathway. Special information: Folates are tripartite molecules and are made up of pterin, p-aminobenzoate (pABA) and glutamate moieties. In plants the pterin moiety is formed from GTP in the cytosol, which couples to pABA (synthesized in plastids) in mitochondria followed by subsequent glutamylation and reduction steps which may take place in cytosol, mitochondria and plastids [PMID 11960743] [PMID 11752472]. The one-carbon units are either attached to the N-5 of the pterin moiety, to the N-10 of the pAPA moiety or are brigded in between those two (e.g. 5,10-methenyl or methylene-THF). Increased efforts in research to unravel the plant folate biosynthesis have recently resulted in the cloning of the missing plant enzymes - aminodeoxychorismate synthase (ADCS) [PMID 14745019], aminodeoxychorismate lyase (ADC lyase) [PMID 15500462] and dihydroneopterin aldolase (DHN aldolase) [PMID 15107504] [PMID 15165863]completing the enzymatic steps in folate biosynthesis. In the pABA branch a reaction unique to plants has been identified, which reversibly converts pABA to its glucose ester by a cytosolic glucosyltransferase. It has been shown that most of the pAPA in plants exists as glucose ester. Although the physiological function of this reaction remains to be elucidated the glucose ester was proposed to be involved in storage and transportation processes of pAPA [PMID 12668665]. The complete set of folate enzymes is only present in mitochondria. However, the recent discovery that folylpolyglutamate synthases are present in cytosol, mitochondria and plastids with each of them encoded by a different gene in Arabidopsis thaliana [PMID 11752472] points to the fact that at least parts of the pathway can be carried out independently in those compartments. Interestingly, the enzyme hydrolyzing the polyglutamylated folates (γ-glutamyl hydrolase) has been found to be an extracellular enzyme in plants [PMID 8912628]. Consequently, the transport and exact conversion of folates and their derivatives within the different cell compartments and their regulation pattern remains to be clarified before successfully attempting the endeavor to genetically engineer this pathway.
